Regulon: maker-scaffold01109-augustus-gene-0.18 targets (part 11 of 33)
Species: Castanea mollissima
Database: PlantRegMap

Genes with the motif in their promoter, continued:
g30487, g30489, g30490, g30491, g30494, g30498, g30499, g305, g30500, g30502, g30503, g30504, g30506, g30507, g30508, g30509, g30510, g30514, g30520, g30523, g30527, g30528, g30529, g3053, g30532,
g30535, g30536, g30537, g30538, g30546, g30548, g30550, g30554, g30555, g30558, g30559, g30560, g3057, g30571, g30573, g30576, g30577, g30578, g30579, g3058, g30581, g30582, g30586, g30590, g30592,
g30593, g30594, g306, g30600, g30601, g30603, g30606, g30608, g3061, g30618, g30619, g30620, g30621, g30624, g30625, g30631, g30635, g30636, g3064, g30641, g30645, g30647, g30648, g30655, g30659,
g3066, g30665, g30666, g30669, g30677, g30682, g30683, g30685, g30686, g30687, g30688, g30689, g30691, g30694, g30695, g30697, g30699, g30700, g30702, g30706, g30710, g30711, g30712, g30714, g30716,
g30718, g30719, g3072, g30727, g30728, g30729, g30733, g30736, g30737, g30738, g3074, g30743, g30745, g30746, g30747, g30748, g30754, g30755, g30757, g3076, g30761, g30763, g30767, g30771, g30773,
g30776, g30777, g30778, g3078, g30781, g30782, g30783, g30786, g30791, g30793, g30795, g30799, g30800, g30801, g30802, g30803, g30804, g30806, g30807, g30808, g30812, g30813, g30814, g30816, g30817,
g30818, g3082, g30822, g30823, g30824, g30829, g30831, g30832, g30833, g30835, g30837, g30838, g30839, g30840, g30843, g30848, g30849, g30850, g30853, g30854, g30857, g3086, g30861, g30862, g30864,
g30865, g30866, g30868, g30869, g30871, g30874, g30880, g30882, g30883, g30884, g3089, g30890, g30898, g30900, g30905, g30907, g30909, g30916, g30917, g30922, g30923, g30924, g30925, g30928, g30931,
g30934, g30936, g30939, g30950, g30955, g30959, g30963, g30964, g30973, g30975, g30979, g30980, g30983, g30986, g30987, g30988, g30989, g30990, g30991, g30993, g30994, g30996, g30997, g30998, g31,
g3100, g31000, g31001, g31002, g3101, g31012, g31014, g31015, g31016, g31017, g31022, g31023, g31024, g31028, g31029, g31030, g31031, g31037, g31040, g31041, g31043, g31046, g31047, g3105, g31051,
g31052, g31053, g31054, g31057, g31058, g3106, g31061, g31062, g31063, g31064, g31068, g31069, g31073, g31077, g31079, g31080, g31082, g31083, g31086, g31089, g31090, g31092, g31094, g31098, g31099,
g311, g31101, g31102, g31107, g31109, g31110, g31112, g31115, g31116, g31118, g31121, g31122, g31124, g31127, g31130, g31137, g31140, g31141, g31143, g31144, g31145, g31156, g31158, g3116, g31160,
g31161, g31163, g31165, g31166, g3117, g31172, g31173, g31179, g3118, g31182, g31183, g31184, g3119, g31193, g31197, g31198, g3120, g31200, g31204, g31207, g31208, g31209, g3121, g31210, g31212,
g31213, g31214, g31218, g31219, g3122, g31221, g31223, g31225, g31228, g31232, g31234, g31235, g31237, g31238, g31243, g31244, g31245, g31246, g31247, g31254, g31257, g3126, g31260, g31262, g31265,
g31267, g31276, g3128, g31283, g31284, g31287, g31288, g31291, g31297, g31317, g31318, g31321, g31322, g31324, g31328, g31329, g31330, g31331, g31333, g31334, g31337, g31338, g3134, g31343, g31344,
g31345, g31349, g3135, g31355, g3136, g31360, g31363, g31367, g31369, g31371, g31374, g31377, g31381, g31382, g31383, g31388, g3139, g31390, g31391, g31394, g31397, g31398, g31399, g31401, g31404,
g31408, g31409, g31410, g31411, g31417, g31418, g31419, g3142, g31421, g31422, g31423, g31424, g31425, g31426, g31427, g31431, g31435, g31439, g31442, g31443, g31446, g31448, g31454, g31459, g31464,
g31465, g31468, g31471, g31474, g31475, g31476, g31488, g31491, g31495, g315, g31503, g31505, g31509, g31512, g31515, g31519, g3152, g31522, g31523, g31526, g31530, g31532, g31534, g31538, g31543,
g31545, g31546, g31549, g3155, g31553, g31558, g31561, g31565, g31572, g31575, g31579, g31582, g31584, g31589, g31596, g31598, g316, g3160, g31600, g31601, g31602, g31603, g31606, g31608, g3161,
g31619, g3162, g31621, g31622, g31624, g31625, g31630, g31631, g31635, g31640, g31641, g31647, g31648, g31649, g31652, g31653, g31655, g31656, g31660, g31666, g31667, g31668, g31669, g3167, g31670,
g31672, g31673, g31676, g31679, g3168, g31680, g31683, g31694, g31699, g317, g31703, g31710, g31711, g31712, g3172, g31721, g31722, g31723, g31725, g31726, g31727, g31730, g31731, g31732, g31733,
g31734, g31736, g31737, g31738, g3174, g31741, g31742, g31743, g31745, g31746, g31748, g31750, g31753, g31754, g31755, g31756, g31757, g31759, g31760, g31762, g31765, g31768, g3177, g31772, g31774,
g31775, g31777, g31781, g31788, g31789, g31790, g31792, g31793, g31794, g31797, g318, g31804, g31805, g3181, g31811, g31821, g31823, g31824, g31825, g31831, g31832, g31838, g31839, g31842, g31844,
g31846, g3185, g31854, g31856, g31857, g31860, g31865, g31867, g31871, g31876, g3188, g31880, g31881, g31889, g31890, g31893, g31897, g31898, g319, g3190, g31907, g31908, g31912, g31914, g31920,
g31921, g31922, g31929, g31931, g31932, g31934, g31935, g31938, g31941, g31942, g31953, g31957, g31959, g3196, g31961, g31967, g31968, g31970, g31974, g31975, g31976, g31977, g3198, g31982, g31991,
g31994, g31995, g31996, g31998, g32000, g32005, g32009, g32011, g32012, g32013, g32016, g32017, g32019, g3202, g32022, g32025, g32027, g32028, g32029, g3203, g32031, g32033, g32034, g32036, g32039,
g32040, g32042, g32045, g32048, g32049, g3205, g32051, g32053, g32055, g32056, g32058, g32060, g32065, g32067, g32070, g32071, g32075, g32076, g32077, g32080, g32084, g32088, g32090, g32092, g32096,
g32097, g3210, g32102, g32103, g32104, g32109, g32116, g32118, g32119, g32126, g32128, g32129, g3213, g32130, g32133, g32135, g32138, g32140, g32141, g32142, g32144, g32147, g32153, g32154, g32155,
g32157, g3216, g32160, g32163, g32166, g32167, g32168, g3217, g32170, g32176, g32178, g3218, g32185, g32186, g32188, g32189, g32191, g32194, g3220, g32206, g32209, g32210, g32215, g32216, g32219,
g32221, g32223, g32225, g32228, g32229, g32230, g32231, g32233, g32236, g32237, g32238, g32240, g32244, g32245, g32259, g32262, g32264, g32265, g32268, g32269, g3227, g32273, g32276, g32277, g32278,
g32279, g32285, g32287, g32289, g3229, g32292, g32293, g32297, g32298, g32299, g32301, g32307, g3231, g32312, g32316, g32321, g32325, g32329, g32340, g32345, g32347, g32348, g32349, g32350, g3236,
g32361, g32363, g32370, g32377, g32378, g32379, g32381, g32392, g32393, g32397, g324, g32400, g32401, g3241, g32412, g32413, g32419, g32420, g32422, g32424, g32425, g32426, g32427, g32428, g32432,
g32437, g32439, g32440, g32443, g32445, g32446, g32447, g32448, g32449, g32450, g32455, g32458, g32463, g32464, g32471, g32477, g32481, g32482, g32483, g32486, g32487, g3249, g32492, g32494, g32499,
g3250, g32504, g32506, g32507, g32508, g3251, g32510, g32511, g32513, g32516, g32518, g32520, g32522, g32523, g32524, g3253, g32530, g32532, g32533, g32534, g32535, g3254, g32541, g32542, g32544,
g32545, g32546, g3255, g32551, g32554, g32556, g32565, g3257, g32570, g32571, g32572, g32575, g3258, g32580, g32582, g32585, g32586, g32587, g32588, g32589, g32592, g32597, g32603, g32604, g32609,
g32613, g32615, g32616, g3262, g32622, g32624, g32627, g32628, g32629, g32631, g32634, g32635, g32636, g32645, g32647, g3265, g32650, g32651, g32652, g32653, g32655, g32658, g32659, g32660, g32661,
g32664, g3267, g32675, g32677, g32678, g32679, g3268, g32682, g32684, g32687, g32688, g32690, g32691, g32692, g32694, g32695, g327, g3270, g32700, g32704, g32705, g32706, g32707, g3271, g32716,
g32727, g32728, g32730, g32731, g32732, g32737, g32738, g32742, g32745, g32746, g32749, g3275, g32751, g32758, g32760, g32761, g32767, g32768, g32769, g32770, g32777, g32778, g3278, g32781, g32785,
g32788, g32793, g32794, g32795, g32797, g328, g3280, g32801, g32802, g32803, g32805, g32806, g32808, g32809, g3281, g32810, g32813, g32816, g32817, g32818, g32822, g32823, g32824, g32827, g32829,
g32830, g32832, g32838, g32839, g3284, g32840, g32842, g32844, g32846, g32847, g32848, g32855, g32856, g3286, g32860, g32866, g32867, g32868, g3287, g32871, g32873, g32875, g32876, g32878, g3288,
g32883, g32884, g32885, g32886, g32887, g32888, g32895, g32897, g329, g32907, g32908, g32910, g32912, g32913, g32916, g32918, g32920, g32926, g32927, g32928, g32934, g32936, g32939, g32940, g32942,
g32944, g32953, g32954, g32960, g32969, g32974, g32975, g32976, g32977, g32978, g3298, g32982, g32992, g32993, g32996, g32997, g32999, g330, g3300, g33000, g33001, g33003, g33004, g33005, g3301,
g33013, g33014, g3302, g33020, g33022, g33023, g33027, g33032, g33033, g33034, g33035, g3304, g33041, g33042, g33044, g33048, g33050, g33054, g33057, g33058, g33059, g33063, g33066, g33068, g33069,
g3307, g33076, g33078, g33079, g3308, g33083, g33086, g33090, g33094, g33095, g33097, g33099, g331, g33104, g33106, g33107, g33109, g3311, g33111, g33118, g33121, g33127, g33131, g33133, g33136,
g33139, g33141, g33144, g33148, g3315, g33150, g33152, g33153, g33154, g33155, g33157, g33161, g33164, g3317, g33174, g33177, g33178, g33182, g33186, g33188, g3319, g33190, g33192, g33194, g33195,
g33196, g33199, g33203, g33205, g33206, g3321, g33211, g33212, g33216, g33217, g33218, g33221, g33222, g33223, g33225, g33226, g33234, g33236, g33237, g33238, g33241, g33242, g33244, g33247, g33251,
g33253, g33255, g33259, g33260, g33263, g33264, g33265, g33266, g33267, g33268, g3327, g33270, g33276, g33277, g33280, g33281, g33285, g33289, g33290, g33291, g33292, g33296, g33297, g333, g33303,
g33308, g33310, g33312, g33314, g3332, g33324, g33330, g33331, g33341, g33342, g33344, g33346, g33351, g33353, g33356, g33359, g33366, g33370, g33371, g33372, g33374, g33377, g33379, g3338, g33380,
g33384, g33387, g33388, g3339, g33390, g33391, g33393, g33396, g33398, g334, g33402, g33405, g33407, g33408, g33410, g33417, g33418, g3342, g33420, g33421, g33425, g33427, g33428, g33434, g33435,
g33436, g33437, g33439, g33440, g33445, g33450, g33451, g33452, g33455, g33457, g33462, g33463, g33464, g33467, g33473, g33480, g33484, g33488, g3349, g33492, g33493, g33495, g33497, g33500, g33502,
g33504, g33505, g33506, g33508, g3351, g33512, g33516, g33517, g33522, g33523, g33525, g33526, g33527, g33528, g33531, g33532, g33533, g33534, g33535, g33540, g33543, g33544, g33547, g33548, g33556,
g33557, g33559, g33568, g33569, g3357, g33576, g33579, g33580, g33581, g33583, g33586, g33587, g33588, g3359, g33590, g33592, g33596, g336, g3360, g33608, g33609, g3361, g33610, g33615, g33616,
g33617, g33618, g33619, g33624, g3363, g33631, g33635, g33639, g3364, g33640, g33641, g33645, g33646, g33652, g33653, g33654, g33656, g33657, g33663, g33664, g33665, g33666, g33670, g33672, g33673,
g33678, g33679, g33684, g33685, g3369, g33691, g33695, g33696, g33697, g33702, g33705, g33707, g33708, g33710, g33711, g33716, g3372, g33720, g33721, g33728, g33730, g33731, g33737, g33738, g33741,
g33743, g33745, g33747, g33756, g33758, g3376, g33760, g33761, g33762, g33765, g33772, g33773, g33775, g33776, g33779, g33784, g33785, g33788, g33790, g338, g33800, g33801, g33804, g33805, g33808,
g33809, g33811, g33812, g33818, g3382, g33821, g33825, g33827, g33828, g33829, g3383, g33830, g33831, g33833, g33836, g33837, g33838, g33841, g33842, g33843, g33844, g33845, g33854, g33855, g33859,
g33860, g33861, g33877, g33878, g33881, g33882, g33883, g33888, g33889, g33890, g33891, g33892, g33897, g33899, g339, g33903, g33904, g33908, g33909, g33910, g33912, g33913, g33919, g33922, g33923,
g33925, g33929, g3393, g33935, g33936, g33937, g33938, g33939, g33940, g33941, g33945, g33949, g33953, g33954, g33955, g33956, g33957, g33959, g3396, g33962, g33963, g33964, g33965, g33973, g33975,
g33976, g33983, g33985, g33986, g33987, g33988, g3399, g33991, g33992, g33998, g340, g34002, g34005, g34007, g34008, g34009, g34014, g34020, g34023, g34029, g3403, g34030, g34031, g34035, g34036,
g34047, g34049, g34053, g34057, g34058, g34059, g34060, g34062, g34064, g34065, g34068, g34069, g3407, g34070, g34075, g34076, g34077, g34078, g34088, g34094, g34098, g34099, g341, g34103, g34104,
g34105, g34106, g34111, g34112, g34119, g34122, g34125, g34128, g34130, g34131, g34133, g34134, g34135, g34137, g3414, g34146, g34148, g34156, g34158, g34159, g34165, g34166, g34169, g34171, g34177,
g34178, g34179, g34186, g34191, g34192, g34197, g34199, g34203, g34208, g34212, g34214, g34215, g3422, g34222, g34223, g34233, g34234, g34239, g34240, g34241, g34244, g34245, g34246, g34249, g34253,
g34254, g34255, g34256, g34258, g34261, g34263, g34266, g34269, g34271, g34272, g34274, g34275, g34277, g34281, g34283, g34284, g34290, g34298, g34304, g34305, g34306, g3431, g34311, g34312, g34313,
g34317, g34318, g34322, g34323, g34324, g34326, g34336, g34337, g34338, g3434, g34344, g34347, g34349, g3435, g34351, g34353, g34354, g34356, g34360, g34361, g34366, g34368, g34375, g3438, g34384,
g34387, g3439, g34403, g34404, g34406, g34408, g34409, g34410, g34414, g34417, g3442, g34422, g34426, g34428, g34429, g34430, g34433, g34435, g34436, g34439, g3444, g34440, g34443, g34449, g3445,
g34457, g34458, g34461, g34462, g34465, g34466, g34467, g34468, g34469, g34472, g34473, g34475, g34480, g34487, g34488, g34489, g34490, g34493, g34499, g34500, g34501, g34504, g34506, g34512, g34515,
g34516, g34517, g34521, g34522, g34525, g34526, g3453, g34531, g34532, g34536, g34537, g34538, g34539, g3454, g34540, g34544, g34545, g34547, g34548, g3455, g34550, g34552, g34554, g34556, g34557,
g34558, g3456, g34561, g34562, g34566, g34567, g34569, g34572, g34574, g34579, g34580, g34583, g34587, g34588, g34589, g3459, g34592, g34594, g34596, g34597, g34598, g34601, g34603, g34605, g34608,
g34609, g3461, g34614, g34615, g34616, g34619, g34623, g34626, g34627, g34631, g34632, g34633, g34635, g34637, g34641, g34642, g34644, g34645, g34647, g34648, g34652, g34653, g34654, g34656, g34658,
g34661, g34662, g34667, g34672, g34675, g34676, g3468, g34683, g34684, g34685, g34686, g34688, g34689, g3469, g34691, g34692, g34694, g347, g3470, g34700, g34701, g34702, g34703, g34705, g34708,
g3471, g34710, g34712, g34720, g34721, g34727, g34729, g3473, g34731, g34732, g34733, g34736, g3474, g34742, g34743, g34744, g34749, g3475, g34750, g34751, g34754, g3476, g34760, g34763, g34765,
g34768, g34771, g34774, g34775, g34776, g3478, g34782, g34783, g34785, g34786, g34790, g34793, g34794, g348, g3480, g34803, g34809, g3481, g34810, g34815, g3482, g34825, g34827, g34833, g34835,
g34837, g34839, g34841, g34842, g34844, g34846, g34850, g34852, g34853, g34859, g3486, g34866, g34874, g34875, g34876, g34881, g34889, g34892, g3490, g34900, g34902, g34903, g34905, g34906, g34907,
g34909, g3491, g34910, g34913, g34915, g34916, g34919, g34923, g34926, g34929, g34932, g34933, g34942, g34947, g34949, g3495, g34950, g34951, g34953, g34956, g34958, g34959, g3496, g34960, g34961,
g34968, g34969, g34971, g34974, g34977, g34979, g34985, g34986, g34987, g34989, g34992, g34995, g34997, g34999, g35002, g35007, g35012, g35013, g35014, g35016, g35018, g35020, g35021, g35023, g35024,
g35025, g35026, g35028, g35029, g35030, g35032, g35039, g35041, g35044, g35050, g35054, g35057, g35058, g35060, g35061, g35062, g35063, g35066, g35068, g35069, g35075, g35078, g3508, g35083, g35085,
g35086, g35089, g3509, g35097, g35098, g351, g3510, g35101, g35102, g35103, g35104, g35106, g35108, g35109, g35116, g35121, g35123, g35128, g3513, g35131, g35138, g35139, g35140, g35142, g35148,
g3515, g35152, g35153, g35154, g35155, g35156, g35157, g35159, g35164, g3517, g35174, g35178, g35186, g35190, g35194, g35195, g35199, g352, g35209, g35212, g35213, g35214, g35217, g35218, g35221,
g35224, g35236, g35237, g35238, g35239, g35242, g3525, g35263, g35268, g35270, g35273, g35274, g35276, g35277, g35279, g35282, g35289, g35290, g35292, g35293, g35294, g35296, g35301, g35310, g35314,
g35316, g35321, g35323, g35328, g35333, g35334, g35335, g35337, g35339, g35340, g35341, g35343, g35349, g3535, g35350, g35352, g35353, g35354, g35360, g35361, g35362, g35364, g35367, g35369, g35371,
g35374, g35377, g35378, g35379, g3538, g35381, g35382, g35385, g35386, g35387, g35391, g35393, g35397, g35400, g35402, g35403, g35404, g35405, g35406, g35408, g3541, g35411, g35413, g35414, g35419,
g3542, g35421, g35424, g35427, g35437, g35442, g35444, g35448, g35450, g35452, g35457, g35464, g35465, g35467, g35468, g3547, g35472, g35473, g35476, g35484, g35485, g35488, g35489, g35491, g35493,
g35498, g355, g35500, g35505, g35506, g35508, g35509, g35515, g35516, g35518, g35519, g35526, g35529, g35530, g35533, g35534, g35535, g35537, g35538, g35539, g35546, g35547, g35548, g35550, g35553,
g35561, g35564, g35567, g35568, g3557, g35576, g35581, g35584, g35585, g35586, g35594, g35595, g35597, g35598, g35599, g35600, g35601, g35605, g35611, g35612, g35614, g35617, g35620, g35623, g35624,
g35627, g35628, g35634, g35637, g3564, g35647, g35650, g35652, g35653, g35654, g35656, g35657, g35661, g35664, g35669, g35670, g35673, g35675, g35677, g3568, g35682, g35683, g35684, g35685, g35687,
g35689, g3569, g35690, g35691, g35693, g35700, g35703, g35707, g35708, g35711, g35714, g35717, g35718, g35720, g35724, g35726, g35729, g3573, g35731, g35741, g35742, g35743, g35745, g35748, g3575,
g35750, g35752, g35757, g35758, g35759, g35763, g35764, g35765, g35770, g35774, g35775, g35776, g35777, g35779, g35780, g35781, g35783, g35785, g35788, g35789, g35790, g35791, g35792, g35793, g35797,
g35800, g35802, g35804, g35807, g35809, g3581, g35810, g35812, g35819, g3582, g35821, g35822, g35826, g35827, g35832, g35837, g3584, g35844, g3585, g35853, g35859, g35864, g35865, g35867, g35868,
g35869, g3587, g35873, g35875, g35877, g35880, g35882, g35884, g35885, g35890, g35895, g35898, g35899, g35900, g35901, g35903, g35904, g35908, g35911, g35913, g35917, g3592, g35927, g35933, g35936,
g35938, g35939, g35940, g35941, g35942, g35945, g35947, g35948, g35950, g35951, g35952, g35953, g35956, g35957, g35959, g3596, g35961, g35963, g35965, g35967, g35969, g35972, g35973, g35974, g35975,
g35976, g35980, g35981, g35983, g35984, g35985, g3599, g35992, g35993, g35994, g35995, g35997, g35999, g360, g36001, g36003, g36006, g36010, g36011, g36016, g36018, g3602, g36021, g36031, g36032,
g36033, g36034, g36038, g36043, g36045, g36047, g36049, g36052, g36054, g36056, g36058, g36062, g36065, g36066, g36070, g36071, g36075, g36080, g36082, g36083, g36085, g36086, g36090, g36092, g36095,
g36096, g36099, g3610, g36101, g36106, g36107, g36108, g36112, g36113, g36115, g36116, g36122, g36125, g36127, g36128, g36129, g3613, g36130, g36132, g36133, g36134, g36136, g36138, g3614, g36140,
g36141, g36142, g36143, g36144, g36148, g36149, g36159, g36161, g36164, g36166, g36167, g36168, g36170, g36171, g36174, g36175, g36178, g36179, g36180, g36181, g36184, g36185, g36187, g36188, g36192,
g36193, g362, g3620, g36205, g3621, g36212, g36215, g36217, g3622, g36230, g36231, g36232, g36233, g36235, g36236, g36237, g36239, g36244, g36247, g36248, g36250, g36251, g36254, g36259, g36267,
g36268, g36276, g36280, g36282, g36284, g36285, g36288, g3629, g36292, g36293, g36294, g36298, g3630, g36300, g36303, g36308, g3631, g36313, g36314, g36315, g36316, g36317, g36318, g36319, g3632,
g36322, g36323, g36324, g36326, g36327, g36328, g36330, g36335, g36337, g36339, g36340, g36341, g36342, g36345, g3635, g36351, g36357, g36358, g36359, g3636, g36360, g36361, g36362, g36365, g36368,
g36372, g36373, g36375, g36376, g36377, g36379, g3638, g36380, g36383, g36387, g36388, g3639, g36400, g36402, g36403, g36404, g36405, g36406, g36407, g36411, g36416, g36418, g3642, g36426, g36427,
g36429, g3643, g36432, g36435, g36439, g3644, g36444, g36445, g36446, g3645, g36451, g36455, g36457, g36459, g3646, g36460, g36461, g36463, g36464, g36467, g36468, g36470, g36473, g36475, g36476,
g36478, g36479, g36483, g36485, g36489, g3649, g36492, g36495, g36496, g36498, g36503, g36504, g36505, g36507, g36511, g36513, g36515, g36518, g36521, g36534, g36537, g36542, g36544, g36549, g36552,
g36555, g36556, g36559, g36562, g36564, g36565, g36567, g36571, g36573, g36574, g36582, g36583, g36584, g36589, g3659, g36591, g36592, g36599, g36602, g36603, g36606, g36607, g36609, g36612, g36613,
g36616, g36617, g36618, g36620, g36622, g36626, g3663, g36630, g36633, g36636, g36638, g36652, g36653, g36654, g36659, g36662, g36663, g36665, g36668, g36673, g36674, g36675, g36676, g36687, g36692,
g36693, g36698, g36700, g36702, g36705, g36706, g36710, g36712, g36713, g36719, g36728, g36729, g3673, g36731, g36732, g36734, g36736, g36742, g36743, g36745, g36753, g36754, g36757, g36765, g36767,
g36768, g36769, g36770, g36771, g36774, g36783, g36786, g36787, g36789, g3679, g36790, g36793, g36794, g36798, g368, g36800, g36805, g36807, g36808, g36809, g36812, g36821, g36831, g36832, g36833,
g36835, g36839, g3684, g36841, g36842, g36845, g36848, g36853, g36854, g36855, g3686, g36861, g36868, g36875, g36877, g36879, g36880, g36881, g36883, g36884, g36886, g36889, g36891, g36892, g36894,
g36896, g369, g36900, g36910, g36912, g36913, g36917, g36926, g36927, g36930, g36934, g36936, g36937, g36939, g3694, g36942, g36943, g36944, g36945, g36948, g36951, g36952, g36953, g36954, g36955,
g36956, g36959, g3696, g36965, g36969, g36970, g36971, g36972, g36975, g36976, g36978, g3698, g36987, g36989, g36990, g36991, g36994, g36995, g36998, g370, g37001, g37003, g37005, g37006, g37008,
g37013, g37016, g37019, g37020, g37021, g37023, g37024, g37025, g37026, g37030, g37036, g37040, g37041, g37044, g37045, g37049, g37051, g37052, g37054, g37055, g37057, g37066, g37068, g37069, g37070,
g37081, g37082, g37083, g37084, g37085, g37086, g37094, g37098, g37099, g371, g37100, g37101, g37102, g37104, g37106, g37107, g37109, g3712, g37122, g37126, g37128, g3713, g37130, g37131, g37135,
g37137, g37139, g37141, g37142, g37144, g37146, g37147, g37148, g37149, g37150, g37152, g37153, g37155, g37159, g37160, g37161, g37165, g37167, g37169, g37170, g3718, g37188, g37189, g3719, g37191,
g37195, g37196, g37197, g37199, g3720, g37202, g37205, g37206, g37207, g37214, g37219, g37223, g37224, g37228, g37229, g37232, g37233, g37234, g37235, g37238, g37241, g37243, g37244, g37246, g37247,
g37248, g37251, g37252, g37257, g37260, g37263, g37267, g37271, g37272, g37273, g37274, g37275, g37276, g37277, g37278, g37282, g37284, g37285, g37288, g3729, g37292, g37293, g37296, g37297, g373,
g3730, g37300, g37301, g37303, g37306, g37308, g37309, g37310, g37312, g37317, g37318, g3732, g37322, g37325, g37327, g3733, g37330, g37331, g37333, g37335, g37337, g3734, g37341, g37344, g37346,
g37347, g37351, g37352, g37354, g37357, g37359, g3736, g37361, g37370, g37373, g37376, g37380, g37382, g37384, g37385, g37386, g37391, g37394, g37395, g37400, g37405, g37409, g37411, g37413, g37414,
g3742, g37420, g37423, g37425, g37428, g37431, g37435, g37439, g37441, g37443, g37446, g37447, g37453, g37457, g37459, g37466, g37467, g37468, g37469, g37470, g37472, g37474, g37477, g37478, g37480,
g37485, g37486, g3749, g37490, g37491, g37494, g375, g37501, g37513, g37514, g37516, g37519, g37520, g37521, g37522, g37525, g37526, g37533, g37536, g37537, g37539, g3754, g37545, g37546, g37547,
g3755, g37554, g37558, g37559, g3756, g37564, g37568, g37570, g37571, g37573, g37581, g37582, g37584, g37585, g37587, g37589, g37592, g37594, g37595, g37597, g37599, g376, g37607, g37608, g37615,
g37618, g37619, g3762, g37626, g37627, g37631, g37632, g37634, g3764, g37642, g37649, g37650, g37653, g37654, g37663, g37666, g37668, g37672, g37676, g37677, g37679, g37681, g37685, g3769, g37695,
g377, g37700, g37702, g37704, g37705, g3771, g37711, g37714, g37715, g3772, g37721, g37726, g37735, g37736, g37737, g37738, g37739, g3774, g37741, g37742, g37743, g37745, g37746, g37749, g37753,
g37756, g37766, g37769, g3777, g37772, g37776, g37780, g37784, g37785, g37787, g37788, g37789, g37795, g37797, g37799, g3780, g37805, g37808, g37809, g37813, g37815, g37817, g37819, g37826, g37830,
g37833, g37837, g37838, g37842, g37844, g37847, g37848, g37853, g37855, g37859, g3786, g37860, g37863, g37864, g37867, g37868, g37873, g37876, g37877, g37881, g37882, g37883, g37885, g37888, g37892,
g37895, g37896, g37899, g37900, g37902, g37903, g37911, g37912, g37915, g37921, g37922, g37926, g37927, g3793, g37933, g37934, g37935, g37937, g3794, g37942, g37943, g37944, g37945, g37948, g37949,
g37952, g37953, g37957, g37958, g37961, g37963, g3797, g37974, g37978, g37979, g37980, g37982, g37984, g37985, g37987, g37988, g37993, g37994, g37995, g37996, g37998, g37999, g38001, g38003, g38006,
g38008, g38009, g38013, g38015, g38020, g38026, g38029, g3803, g38032, g38033, g38035, g38039, g3804, g38044, g38048, g38050, g38051, g38052, g38053, g38059, g38060, g38061, g38065, g38066, g38067,
g38069, g38075, g38076, g3808, g38081, g38082, g38091, g38092, g38093, g38098, g38099, g3810, g38102, g3811, g38110, g38111, g38118, g38119, g3812, g38122, g38124, g38126, g38134, g38135, g38137,
g38139, g38142, g38145, g38152, g38154, g38156, g38159, g3816, g38160, g38161, g38163, g38167, g38168, g38169, g38171, g38175, g38178, g38180, g38181, g38182, g38183, g38184, g38186, g38188, g38190,
g38192, g38193, g38195, g38196, g382, g38201, g38202, g38208, g38209, g38210, g38211, g38212, g38214, g38215, g38216, g38218, g38223, g38226, g38232, g38235, g38237, g38238, g38239, g38240, g38242,
g38244, g38245, g38248, g3825, g38250, g38252, g38253, g38257, g38259, g3826, g3827, g38274, g38276, g38277, g38278, g3828, g38285, g38286, g38287, g38288, g38292, g38294, g38297, g38298, g38302,
g38304, g38306, g38312, g38313, g38315, g38317, g38318, g38319, g3832, g38322, g38325, g38326, g38329, g38330, g38335, g38336, g3834, g38340, g38341, g38343, g38345, g3835, g38351, g38352, g38357,
g38358, g3836, g38363, g38364, g38365, g38372, g38374, g38375, g38376, g38377, g38379, g38380, g38384, g38385, g3839, g38393, g38395, g38397, g384, g38400, g38402, g38408, g3841, g38413, g38415,
g38416, g38417, g3842, g38422, g38424, g38427, g38428, g38429, g38433, g38434, g38435, g38437, g38441, g38448, g3845, g38452, g38458, g38459, g38463, g38464, g38468, g3847, g38470, g38471, g38475,
g38477, g38480, g38484, g38485, g38488, g38489, g38490, g38493, g385, g3850, g38500, g38509, g38515, g38516, g38519, g38523, g38524, g38525, g38526, g38529, g38531, g38532, g3854, g38545, g38546,
g38550, g38551, g38552, g38554, g38560, g38561, g38562, g38563, g38564, g38565, g38567, g3857, g38572, g38573, g38574, g38579, g3858, g38584, g38585, g38586, g38587, g38589, g38590, g38592, g38594,
g38597, g38598, g38601, g38605, g38610, g38611, g38620, g38621, g38623, g38629, g38631, g3864, g38640, g38645, g38654, g38659, g3866, g38661, g38667, g38669, g38670, g38673, g38676, g38678, g38679,
g38682, g38683, g38684, g38688, g38691, g38692, g38697, g38699, g3870, g38700, g38702, g38703, g38704, g38705, g38707, g3871, g38710, g38711, g38716, g3872, g38723, g38726, g38730, g38731, g38732,
g38734, g38735, g3874, g38742, g38749, g38752, g38756, g38758, g38759, g3876, g38760, g38761, g38763, g38766, g38769, g38770, g38771, g38774, g38775, g38777, g38779, g38780, g38781, g38784, g38785
